Molybdopterin biosynthesis in Lentibacter algarum

Class: Cofactor biosynthesis. Proteins placed by automatic annotation (unreviewed entries).

Member: molybdopterin synthase (EC 2.8.1.12). Genes: SAMN05444486_101434 (A0A1H3HH41)
  2 [molybdopterin-synthase sulfur-carrier protein]-C-terminal-Gly-aminoethanethioate + cyclic pyranopterin phosphate + H2O = molybdopterin + 2 [molybdopterin-synthase sulfur-carrier protein]-C-terminal Gly-Gly + 2 H(+) [RHEA:26333]
Member: molybdopterin molybdotransferase (EC 2.10.1.1). Genes: SAMN05444486_101466 (A0A1H3HIL0), SAMN05444486_102690 (A0A1H3KQJ3)
  adenylyl-molybdopterin + molybdate = Mo-molybdopterin + AMP + H(+) [RHEA:35047]
Member: GTP 3',8-cyclase (EC 4.1.99.22). Genes: moaA (SAMN05444486_101985, A0A1H3ID78)
  GTP + AH2 + S-adenosyl-L-methionine = (8S)-3',8-cyclo-7,8-dihydroguanosine 5'-triphosphate + 5'-deoxyadenosine + L-methionine + A + H(+) [RHEA:49576]
Member: cyclic pyranopterin monophosphate synthase (EC 4.6.1.17). Genes: moaC (SAMN05444486_102691, A0A1H3KR35)
  (8S)-3',8-cyclo-7,8-dihydroguanosine 5'-triphosphate = cyclic pyranopterin phosphate + diphosphate [RHEA:49580]
Other members. Genes: SAMN05444486_101448 (A0A1H3HHI7)
